KBase model GCF_000800805.1: genome-scale metabolic model of Candidatus Methanoplasma termitum

The model has 633 reactions, 695 metabolites and 243 genes. Metabolites by compartment: cytosol 669, extracellular space 26.
The model file names no subsystems; reactions are grouped by the subsystem or pathway that their identifiers have in BiGG, VMH, KEGG or MetaCyc, so a group may be only a fragment of its pathway.

Subsystems (reactions, genes):
- Reactions with no subsystem: 150, 47
- Porphyrin and chlorophyll metabolism: 29, 15
- Exchange and demand reactions: 27, 0
- Purine metabolism: 24, 16
- Pyrimidine metabolism: 20, 14
- Lipopolysaccharide biosynthesis: 18, 0
- Arginine and proline metabolism: 17, 11
- Phenylalanine, tyrosine and tryptophan biosynthesis: 17, 13
- Fatty acid biosynthesis: 14, 3
- Transport: 13, 4
- Glycerophospholipid metabolism: 13, 1
- Folate biosynthesis: 12, 4
- Pantothenate and CoA biosynthesis: 12, 3
- Cysteine and methionine metabolism: 12, 9
- Ubiquinone and other terpenoid-quinone biosynthesis: 12, 5
- Histidine metabolism: 11, 9
- Glycine, serine and threonine metabolism: 11, 10
- Terpenoid backbone biosynthesis: 10, 4
- Glycolysis / Gluconeogenesis: 10, 9
- Lipopolysaccharide Biosynthesis / Recycling: 10, 0
- Riboflavin metabolism: 9, 4
- Alanine, aspartate and glutamate metabolism: 9, 11
- Nicotinate and nicotinamide metabolism: 8, 7
- Valine, leucine and isoleucine biosynthesis: 8, 8
- Lysine biosynthesis: 7, 3
- Alternate Carbon Metabolism: 6, 3
- Fatty acid elongation: 6, 2
- Pentose phosphate pathway: 6, 7
- Thiamine metabolism: 5, 4
- Inorganic Ion Transport and Metabolism: 5, 5
- Methane metabolism: 5, 7
- Streptomycin biosynthesis: 5, 1
- Vitamin B6 metabolism: 5, 2
- Nitrogen metabolism: 5, 0
- Fatty Acid Degradation: 4, 2
- One carbon pool by folate: 4, 2
- Amino sugar and nucleotide sugar metabolism: 4, 1
- Valine, leucine and isoleucine degradation: 4, 3
- Transport, Inner Membrane: 4, 3
- Glyoxylate and dicarboxylate metabolism: 4, 3
- Cofactor and Prosthetic Group Biosynthesis: 4, 4
- Pyruvate metabolism: 3, 2
- Propanoate metabolism: 3, 1
- Citrate cycle (TCA cycle): 3, 2
- beta-Alanine metabolism: 3, 2
- Peptidoglycan biosynthesis: 3, 0
- D-Glutamine and D-glutamate metabolism: 3, 0
- Inositol phosphate metabolism: 2, 1
- superpathway of chorismate metabolism: 2, 1
- Glutathione metabolism: 2, 2
- adenosylcobalamin biosynthesis II (aerobic): 2, 1
- long-chain fatty acid activation: 2, 1
- Caffeine metabolism: 2, 0
- Fatty Acid Metabolism: 2, 0
- Lipid A-core biosynthesis (E. coli K-12): 2, 0
- Nucleotide Salvage Pathway: 2, 0
- Cell Envelope Biosynthesis: 2, 0
- Oxidative Phosphorylation: 1, 2
- Cysteine Metabolism: 1, 1
- Transport, Vacuolar: 1, 0
- Purine and Pyrimidine Biosynthesis: 1, 1
- Synthesis and degradation of ketone bodies: 1, 1
- Lysine degradation: 1, 0
- Galactose metabolism: 1, 1
- Oxidoreduction of electron transfer metabolites: 1, 8
- rubber biosynthesis: 1, 1
- Butanoate metabolism: 1, 1
- Carbon fixation in photosynthetic organisms: 1, 2
- Central Metabolism: 1, 2
- Channel-type facilitator: 1, 1
- Nucleotide Metabolism: 1, 1
- arsenic detoxification (mammals): 1, 1
- superpathway of histidine, purine, and pyrimidine biosynthesis: 1, 1
- Fructose and mannose metabolism: 1, 1
- Fatty acid activation: 1, 1
- Glycerolipid metabolism: 1, 1
- Phenylalanine metabolism: 1, 1
- Threonine and Lysine Metabolism: 1, 0
- Citric Acid Cycle: 1, 0
- L-proline biosynthesis II (from arginine): 1, 0
- Pentose and glucuronate interconversions: 1, 0
- Teichoic acid biosynthesis: 1, 0
- Fatty acid synthesis: 1, 0
- Sulfur metabolism: 1, 0
- L-leucine degradation I: 1, 0
- superpathway of (Kdo)2-lipid A biosynthesis: 1, 0
- Biosynthesis of vancomycin group antibiotics: 1, 0
- superpathway of phospholipid biosynthesis I (bacteria): 1, 0
- L-isoleucine degradation I: 1, 0
- D-Alanine metabolism: 1, 0
- L-lysine biosynthesis I: 1, 0
- Aminobenzoate degradation: 1, 0
- Valine, leucine, and isoleucine metabolism: 1, 0

Biomass reaction GramNegativeBiomass auto biomass: 35.5403 H2O + 40.1102 ATP + 0.00309647 NAD + 0.00309647 NADP + 0.00309647 CoA + 0.00309647 FAD + 0.00309647 Pyridoxal phosphate + 0.00309647 S-Adenosyl-L-methionine + 0.219088 L-Glutamate + 0.00309647 Heme + 0.00309647 Mn2+ + 0.50987 Glycine + 0.00309647 Zn2+ + 0.427934 L-Alanine + 0.135407 GTP + 0.285438 L-Lysine + 0.200831 L-Aspartate + 0.00309647 GSH + 0.00309647 Sulfate + 0.246697 L-Arginine + 0.0841036 CTP + 0.219088 L-Glutamine + 0.179456 L-Serine + 0.00309647 TPP + 0.00309647 Cu2+ + 0.127801 L-Methionine + 0.0908319 UTP + 0.00309647 Ca2+ + 0.0472019 L-Tryptophan + 0.154519 L-Phenylalanine + 0.120677 L-Tyrosine + 0.0761465 L-Cysteine + 0.00309647 Tetrahydrofolate + 0.00309647 Cl- + 0.375389 L-Leucine + 0.0162771 dATP + 0.00309647 Putrescine + 0.0792636 L-Histidine + 0.184355 L-Proline + 0.200831 L-Asparagine + 0.00309647 Co2+ + 0.352233 L-Valine + 0.211073 L-Threonine + 0.00309647 Calomide + 0.00309647 10-Formyltetrahydrofolate + 0.00309647 K+ + 0.00309647 Riboflavin + 0.0157645 dGTP + 0.00309647 Mg + 0.00309647 Spermidine + 0.241799 L-Isoleucine + 0.00309647 5-Methyltetrahydrofolate + 0.0157645 dCTP + 0.0162771 TTP + 0.00309647 Siroheme + 0.0250106 Bactoprenyl diphosphate + 0.00309647 Fe2+ + 0.00309647 fe3 + 0.00309647 ACP + 0.00309647 2-Demethylmenaquinone 8 + 0.0250106 core oligosaccharide lipid A + 0.00309647 Menaquinone 8 + 0.010648 phosphatidylethanolamine dioctadecanoyl + 0.010648 Phosphatidylglycerol dioctadecanoyl + 0.00309647 Ubiquinone-8 + 0.0250106 Peptidoglycan polymer (n subunits) + 0.010648 Diisoheptadecanoylphosphatidylethanolamine + 0.010648 Dianteisoheptadecanoylphosphatidylethanolamine + 0.010648 Diisoheptadecanoylphosphatidylglycerol + 0.010648 Dianteisoheptadecanoylphosphatidylglycerol + 0.010648 Stearoylcardiolipin (B. subtilis) + 0.010648 Isoheptadecanoylcardiolipin (B. subtilis) + 0.010648 Anteisoheptadecanoylcardiolipin (B. subtilis) + Protein biosynthesis + DNA replication + RNA transcription => 40 ADP + 39.9969 Phosphate + 0.484601 PPi + 40 H+ + 0.00309647 Dimethylbenzimidazole + 0.00309647 Cobinamide + Biomass + 0.00309647 apo-ACP + 0.0250106 Peptidoglycan polymer (n-1 subunits)